Organism: Cynoglossus semilaevis. Proteins placed by automatic annotation (unreviewed entries).

Member: prostaglandin-E synthase (EC 5.3.99.3). Genes: ENSCSEG00000013962.1 (A0A3P8W8C6)
  prostaglandin H2 = prostaglandin E2 [RHEA:12893]
  prostaglandin H2 = (12S)-hydroxy-(5Z,8E,10E)-heptadecatrienoate + malonaldehyde [RHEA:48644]
Member. Genes: ENSCSEG00000017165.1 (A0A3P8WMZ9)
  (9Z,12Z)-octadecadienoate + AH2 + O2 = (9R)-hydroxy-(10E,12Z)-octadecadienoate + A + H2O [RHEA:75447]
  (9Z,12Z)-octadecadienoate + AH2 + O2 = (9S)-hydroxy-(10E,12Z)-octadecadienoate + A + H2O [RHEA:75459]
  (9Z,12Z)-octadecadienoate + AH2 + O2 = (13S)-hydroxy-(9Z,11E)-octadecadienoate + A + H2O [RHEA:75451]
  (9Z,12Z)-octadecadienoate + AH2 + O2 = (13R)-hydroxy-(9Z,11E)-octadecadienoate + A + H2O [RHEA:75455]
Member. Genes: ENSCSEG00000019076.1 (A0A3P8WYH2)
  (9Z,12Z)-octadecadienoate + AH2 + O2 = (9S)-hydroxy-(10E,12Z)-octadecadienoate + A + H2O [RHEA:75459]
  (9Z,12Z)-octadecadienoate + AH2 + O2 = (9R)-hydroxy-(10E,12Z)-octadecadienoate + A + H2O [RHEA:75447]
  (9Z,12Z)-octadecadienoate + AH2 + O2 = (13S)-hydroxy-(9Z,11E)-octadecadienoate + A + H2O [RHEA:75451]
  (9Z,12Z)-octadecadienoate + AH2 + O2 = (13R)-hydroxy-(9Z,11E)-octadecadienoate + A + H2O [RHEA:75455]
Member. Genes: ENSCSEG00000001302.1 (A0A3P8UHR2)
  (9Z,12Z)-octadecadienoate + AH2 + O2 = (9S)-hydroxy-(10E,12Z)-octadecadienoate + A + H2O [RHEA:75459]
  (9Z,12Z)-octadecadienoate + AH2 + O2 = (13S)-hydroxy-(9Z,11E)-octadecadienoate + A + H2O [RHEA:75451]
  (9Z,12Z)-octadecadienoate + AH2 + O2 = (13R)-hydroxy-(9Z,11E)-octadecadienoate + A + H2O [RHEA:75455]
  (9Z,12Z)-octadecadienoate + AH2 + O2 = (9R)-hydroxy-(10E,12Z)-octadecadienoate + A + H2O [RHEA:75447]
Other members. Genes: V5N4G4, V5N4W5

Pathway: prostaglandin biosynthesis (lipid metabolism) in Cynoglossus semilaevis.
